Organism: Bifidobacterium reuteri DSM 23975. Proteins placed by automatic annotation (unreviewed entries).

Sub-pathway: XMP from IMP
Step 1 of 1: IMP dehydrogenase (EC 1.1.1.205). Genes: guaB (BREU_1274, A0A087CMJ9)
  IMP + NAD(+) + H2O = XMP + NADH + H(+) [RHEA:11708]

Pathway: XMP biosynthesis via de novo pathway (purine metabolism) in Bifidobacterium reuteri DSM 23975.
